Organism: Mycobacterium pseudokansasii. Proteins placed by automatic annotation (unreviewed entries).

Sub-pathway: 1,4-dihydroxy-2-naphthoate from chorismate
Step 2 of 7: 2-succinyl-5-enolpyruvyl-6-hydroxy-3-cyclohexene-1-carboxylic-acid synthase (EC 2.2.1.9). Genes: menD (LAUMK142_00775, A0A498QME8)
  isochorismate + 2-oxoglutarate + H(+) = 5-enolpyruvoyl-6-hydroxy-2-succinyl-cyclohex-3-ene-1-carboxylate + CO2 [RHEA:25593]
Step 4 of 7: o-succinylbenzoate synthase (EC 4.2.1.113). Genes: menC (LAUMK142_00773, A0A498QKH0)
  (1R,6R)-6-hydroxy-2-succinyl-cyclohexa-2,4-diene-1-carboxylate = 2-succinylbenzoate + H2O [RHEA:10196]
Step 6 of 7: 1,4-dihydroxy-2-naphthoyl-CoA synthase (EC 4.1.3.36). Genes: menB (LAUMK142_00769, A0A498QNF3)
  2-succinylbenzoyl-CoA + H(+) = 1,4-dihydroxy-2-naphthoyl-CoA + H2O [RHEA:26562]

Pathway: 1,4-dihydroxy-2-naphthoate biosynthesis (quinol/quinone metabolism) in Mycobacterium pseudokansasii.
